# plasmalogen biosynthetic pathway

Organism: Rattus rattus
Source: Rat Genome Database Pathway Ontology annotations
Evidence codes: ISO sequence orthology

Those metabolic reactions involved in the synthesis of plasmalogen.

Genes annotated directly: ISO from SMPDB (5):
- Gnpat (glyceronephosphate O-acyltransferase)
- Agps (alkylglycerone phosphate synthase)
- Plpp1 (phospholipid phosphatase 1)
- Agpat1 (1-acylglycerol-3-phosphate O-acyltransferase 1)
- Cept1 (choline/ethanolamine phosphotransferase 1)

Identifier: PW:0001877
Parent terms: is a plasmalogen metabolic pathway
